# Carbon fixation in photosynthetic organisms - Nostoc sphaeroides
KEGG pathway nsh00710
Organism: Nostoc sphaeroides (Prokaryotes > Bacteria > Cyanobacteriota > Nostoc)
Derived from the reference map by orthology, which does not show that the pathway is active here.
Class: Metabolism > Energy metabolism

CAM (Crassulacean acid metabolism), dark (module M00168, complete in this genome):
Step 1: Phosphoenolpyruvate + CO2 => Oxaloacetate. Orthophosphate + Oxaloacetate <=> H2O + Phosphoenolpyruvate + CO2 (R00345, EC 4.1.1.31). Catalysed by phosphoenolpyruvate carboxylase: GXM_05344.
Step 2: Oxaloacetate => (S)-Malate. (S)-Malate + NAD+ <=> Oxaloacetate + NADH + H+ (R00342, EC 1.1.1.37). Catalysed by malate dehydrogenase: GXM_03135.

Reductive pentose phosphate cycle (Calvin cycle) (module M00165, partly present):
Step 1: CO2 + D-Ribulose 1,5-bisphosphate => 3-Phospho-D-glycerate. D-Ribulose 1,5-bisphosphate + CO2 + H2O <=> 2 3-Phospho-D-glycerate (R00024, EC 4.1.1.39). Catalysed by ribulose-bisphosphate carboxylase large chain: GXM_06762; ribulose-bisphosphate carboxylase small chain: GXM_06765.
Step 2: 3-Phospho-D-glycerate => 3-Phospho-D-glyceroyl phosphate. ATP + 3-Phospho-D-glycerate <=> ADP + 3-Phospho-D-glyceroyl phosphate (R01512, EC 2.7.2.3). Catalysed by phosphoglycerate kinase: GXM_00688.
Step 3: 3-Phospho-D-glyceroyl phosphate => D-Glyceraldehyde 3-phosphate. D-Glyceraldehyde 3-phosphate + Orthophosphate + NAD+ <=> 3-Phospho-D-glyceroyl phosphate + NADH + H+ (R01061, EC 1.2.1.12, 1.2.1.59). Catalysed by glyceraldehyde 3-phosphate dehydrogenase (phosphorylating): GXM_05892; glyceraldehyde-3-phosphate dehydrogenase (NAD(P)+) (phosphorylating): GXM_00760. Alternatively: D-Glyceraldehyde 3-phosphate + Orthophosphate + NADP+ <=> 3-Phospho-D-glyceroyl phosphate + NADPH + H+ (R01063, EC 1.2.1.59). Catalysed by glyceraldehyde-3-phosphate dehydrogenase (NAD(P)+) (phosphorylating): GXM_00760.
Step 4: D-Glyceraldehyde 3-phosphate <=> Glycerone phosphate (R01015, EC 5.3.1.1). Catalysed by triosephosphate isomerase (TIM): GXM_04790.
Step 5: D-Glyceraldehyde 3-phosphate + Glycerone phosphate => D-Fructose 1,6-bisphosphate. D-Fructose 1,6-bisphosphate <=> Glycerone phosphate + D-Glyceraldehyde 3-phosphate (R01068, EC 4.1.2.13). Catalysed by fructose-bisphosphate aldolase, class II: GXM_06716; fructose-bisphosphate aldolase, class I: GXM_01828.
Step 6: D-Fructose 1,6-bisphosphate => D-Fructose 6-phosphate. D-Fructose 1,6-bisphosphate + H2O <=> D-Fructose 6-phosphate + Orthophosphate (R00762, EC 3.1.3.11). Catalysed by fructose-1,6-bisphosphatase I: GXM_05794; fructose-1,6-bisphosphatase II / sedoheptulose-1,7-bisphosphatase: GXM_03110.
Step 7: D-Fructose 6-phosphate + D-Glyceraldehyde 3-phosphate => D-Erythrose 4-phosphate + D-Xylulose 5-phosphate. Reaction R01067. No gene is listed for this step.
Step 8: D-Erythrose 4-phosphate + Glycerone phosphate => Sedoheptulose 1,7-bisphosphate. Sedoheptulose 1,7-bisphosphate <=> Glycerone phosphate + D-Erythrose 4-phosphate (R01829, EC 4.1.2.13). Catalysed by fructose-bisphosphate aldolase, class II: GXM_06716; fructose-bisphosphate aldolase, class I: GXM_01828.
Step 9: From the product of step 7: D-Erythrose 4-phosphate + D-Fructose 6-phosphate => Sedoheptulose 7-phosphate + D-Glyceraldehyde 3-phosphate. Sedoheptulose 7-phosphate + D-Glyceraldehyde 3-phosphate <=> D-Erythrose 4-phosphate + D-Fructose 6-phosphate (R08575, EC 2.2.1.2). Catalysed by transaldolase: GXM_00108, GXM_05793, GXM_05889.
Step 10: From the product of step 8: Sedoheptulose 1,7-bisphosphate => Sedoheptulose 7-phosphate. Sedoheptulose 1,7-bisphosphate + H2O <=> Sedoheptulose 7-phosphate + Orthophosphate (R01845, EC 3.1.3.11, 3.1.3.37). Catalysed by fructose-1,6-bisphosphatase II / sedoheptulose-1,7-bisphosphatase: GXM_03110.
Step 11: Sedoheptulose 7-phosphate + D-Glyceraldehyde 3-phosphate => D-Ribose 5-phosphate + D-Xylulose 5-phosphate. Reaction R01641. No gene is listed for this step.
Step 12: D-Ribose 5-phosphate <=> D-Ribulose 5-phosphate (R01056, EC 5.3.1.6). Catalysed by ribose 5-phosphate isomerase A: GXM_05159.
Step 13: From the product of step 11: D-Xylulose 5-phosphate => D-Ribulose 5-phosphate. D-Ribulose 5-phosphate <=> D-Xylulose 5-phosphate (R01529, EC 5.1.3.1). Catalysed by ribulose-phosphate 3-epimerase: GXM_06297.
Step 14: D-Ribulose 5-phosphate => D-Ribulose 1,5-bisphosphate. ATP + D-Ribulose 5-phosphate <=> ADP + D-Ribulose 1,5-bisphosphate (R01523, EC 2.7.1.19). Catalysed by phosphoribulokinase: GXM_03759, GXM_04837.

Compounds on the reference map, across all species:
H2O; CO2; Pyruvate; Oxaloacetate; L-Alanine; L-Aspartate; Phosphoenolpyruvate; D-Fructose 6-phosphate; Glycerone phosphate; D-Ribose 5-phosphate; D-Glyceraldehyde 3-phosphate; (S)-Malate; 3-Phospho-D-glycerate; D-Ribulose 5-phosphate; D-Xylulose 5-phosphate; 3-Phospho-D-glyceroyl phosphate; D-Erythrose 4-phosphate; D-Fructose 1,6-bisphosphate; Sedoheptulose 1,7-bisphosphate; D-Ribulose 1,5-bisphosphate; Sedoheptulose 7-phosphate

Modules complete in this genome:
- CAM (Crassulacean acid metabolism), dark (M00168)

Related pathways:
- Glycolysis / Gluconeogenesis; Phenylalanine, tyrosine and tryptophan biosynthesis; Glyoxylate and dicarboxylate metabolism; Other carbon fixation pathways
